# Nicotinate and nicotinamide metabolism - Spiroplasma floricola
KEGG pathway sfz00760
Organism: Spiroplasma floricola (Prokaryotes > Bacteria > Mycoplasmatota > Spiroplasma)
Derived from the reference map by orthology, which does not show that the pathway is active here.
Class: Metabolism > Metabolism of cofactors and vitamins

Reactions
* Nicotinate D-ribonucleotide <=> Deamino-NAD+. ATP + Nicotinate D-ribonucleotide <=> Diphosphate + Deamino-NAD+ (R03005, EC 2.7.7.18). Catalysed by nicotinate-nucleotide adenylyltransferase: nadD (SFLOR_v1c07650).
* Deamino-NAD+ => NAD+. ATP + Deamino-NAD+ + Ammonia <=> AMP + Diphosphate + NAD+ (R00189, EC 6.3.1.5). Catalysed by NAD+ synthase: nadE (SFLOR_v1c03570).
* Nicotinate D-ribonucleotide <=> Nicotinate. Nicotinate D-ribonucleotide + Diphosphate + ADP + Orthophosphate <=> Nicotinate + 5-Phospho-alpha-D-ribose 1-diphosphate + ATP + H2O + H+ (R01724, EC 6.3.4.21). Catalysed by nicotinate phosphoribosyltransferase: pncB (SFLOR_v1c09400).
* Nicotinate D-ribonucleoside <=> Nicotinate. Nicotinate D-ribonucleoside + Orthophosphate <=> Nicotinate + alpha-D-Ribose 1-phosphate + H+ (R02295, EC 2.4.2.1). Catalysed by purine-nucleoside phosphorylase: deoD (SFLOR_v1c00880).
* Nicotinamide => Nicotinate. Nicotinamide + H2O <=> Nicotinate + Ammonia (R01268, EC 3.5.1.19). Catalysed by nicotinamidase/pyrazinamidase: pncA (SFLOR_v1c03620).
* Nicotinamide D-ribonucleotide <=> NAD+. ATP + Nicotinamide D-ribonucleotide <=> Diphosphate + NAD+ (R00137, EC 2.7.7.18). Catalysed by nicotinate-nucleotide adenylyltransferase: nadD.
* NAD+ => NADP+. ATP + NAD+ <=> ADP + NADP+ (R00104, EC 2.7.1.23). Catalysed by NAD+ kinase: ppnK (SFLOR_v1c02730).
* Nicotinamide D-ribonucleotide => Nicotinate D-ribonucleotide. Nicotinamide D-ribonucleotide + H2O <=> Nicotinate D-ribonucleotide + Ammonia (R02322, EC 3.5.1.42). Catalysed by nicotinamide-nucleotide amidase: cinA (SFLOR_v1c03270).
* Nicotinamide-beta-riboside <=> Nicotinamide. Nicotinamide-beta-riboside + Orthophosphate <=> Nicotinamide + alpha-D-Ribose 1-phosphate (R02294, EC 2.4.2.1). Catalysed by purine-nucleoside phosphorylase: deoD.
